A KEGG organism pathway
Organism: Corynebacterium freiburgense (Prokaryotes > Bacteria > Actinomycetota > Corynebacterium)
Derived from the reference map by orthology, which does not show that the pathway is active here.

Reactions:
* 3-Oxohexanoyl-CoA <=> Butanoyl-CoA + Acetyl-CoA. Acetyl-CoA + Butanoyl-CoA <=> CoA + 3-Oxohexanoyl-CoA (R01177, EC 2.3.1.9). Catalysed by acetyl-CoA C-acetyltransferase: CFREI_01545.
* Acetoacetyl-CoA <=> Acetyl-CoA. 2 Acetyl-CoA <=> CoA + Acetoacetyl-CoA (R00238, EC 2.3.1.9). Catalysed by acetyl-CoA C-acetyltransferase: CFREI_01545.
* Hexadecanoic acid <=> Palmitoyl-CoA. ATP + Hexadecanoic acid + CoA <=> AMP + Palmitoyl-CoA + Diphosphate (R01280, EC 6.2.1.3). Catalysed by long-chain-fatty-acid---CoA ligase: fadD (CFREI_01195), CFREI_10200.
* Glutaryl-CoA => Crotonoyl-CoA. Glutaryl-CoA + FAD <=> FADH2 + Crotonoyl-CoA + CO2 (R02487, EC 1.3.8.6). Catalysed by glutaryl-CoA dehydrogenase: mmgC (CFREI_01570).
* Primary alcohol <=> Aldehyde. Primary alcohol + NAD+ <=> Aldehyde + NADH + H+ (R00623, EC 1.1.1.1). Catalysed by alcohol dehydrogenase, propanol-preferring: adh (CFREI_12585).
* Oxidized rubredoxin => Reduced rubredoxin. 2 Reduced rubredoxin + NAD+ + H+ <=> 2 Oxidized rubredoxin + NADH (R02000, EC 1.18.1.3). Catalysed by 3-phenylpropionate/trans-cinnamate dioxygenase ferredoxin reductase component: bedA (CFREI_11785).

Name of this pathway: Fatty acid degradation - Corynebacterium freiburgense
KEGG pathway cfg00071
Class: Metabolism > Lipid metabolism

Modules complete in this genome:
* beta-Oxidation, acyl-CoA synthesis (M00086)
